L-isoleucine biosynthesis in Moraxella cuniculi DSM 21768

Class: Amino-acid biosynthesis. Proteins placed by automatic annotation (unreviewed entries).

Sub-pathway: 2-oxobutanoate from L-threonine
Step 1 of 1: threonine ammonia-lyase (EC 4.3.1.19). Genes: ilvA (SAMN02745664_10911, A0A1N7F173)
  L-threonine = 2-oxobutanoate + NH4(+) [RHEA:22108]

Sub-pathway: L-isoleucine from 2-oxobutanoate
Step 1 of 4: acetolactate synthase (EC 2.2.1.6). Genes: SAMN02745664_11279 (A0A1N7FFB0), SAMN02745664_11280 (A0A1N7FFM3)
  2 pyruvate + H(+) = (2S)-2-acetolactate + CO2 [RHEA:25249]
Step 2 of 4: ketol-acid reductoisomerase (NADP(+)) (EC 1.1.1.86); ketol-acid reductoisomerase [NAD(P)(+)] (EC 1.1.1.383). Genes: ilvC (SAMN02745664_11282, A0A1N7FFT0)
  (2R)-2,3-dihydroxy-3-methylbutanoate + NADP(+) = (2S)-2-acetolactate + NADPH + H(+) [RHEA:22068]
  (2R,3R)-2,3-dihydroxy-3-methylpentanoate + NADP(+) = (S)-2-ethyl-2-hydroxy-3-oxobutanoate + NADPH + H(+) [RHEA:13493]
Step 3 of 4: dihydroxy-acid dehydratase (EC 4.2.1.9). Genes: ilvD (SAMN02745664_1197, A0A1N7FXM1)
  (2R,3R)-2,3-dihydroxy-3-methylpentanoate = (S)-3-methyl-2-oxopentanoate + H2O [RHEA:27694]
  (2R)-2,3-dihydroxy-3-methylbutanoate = 3-methyl-2-oxobutanoate + H2O [RHEA:24809]
Step 4 of 4: branched-chain-amino-acid transaminase (EC 2.6.1.42). Genes: ilvE (SAMN02745664_10844, A0A1N7EXV1)
  L-valine + 2-oxoglutarate = 3-methyl-2-oxobutanoate + L-glutamate [RHEA:24813]
  L-leucine + 2-oxoglutarate = 4-methyl-2-oxopentanoate + L-glutamate [RHEA:18321]
  L-isoleucine + 2-oxoglutarate = (S)-3-methyl-2-oxopentanoate + L-glutamate [RHEA:24801]
